# Shigellosis - Yersinia similis
KEGG pathway ysi05131
Organism: Yersinia similis (Prokaryotes > Bacteria > Enterobacteria > Yersinia)
Genes are placed on KEGG's reference pathway by orthology. The organism may not use every step.
Class: Human Diseases > Infectious disease: bacterial

Genes:
BF17_03780: flagellin [K02406]
BF17_03785: flagellin [K02406]
BF17_03795: flagellin [K02406]
BF17_09700: type III secretion protein [K03221]
BF17_08790: fimbrial protein [K07345]
BF17_18390: fimbrial protein [K07345]
BF17_20985: fimbrial protein [K07345]
BF17_21000: fimbrial protein [K07345]
BF17_22845: F17 fimbrial protein [K07345]
